Organism: Salinihabitans flavidus. Proteins placed by automatic annotation (unreviewed entries).

Sub-pathway: L-leucine from 3-methyl-2-oxobutanoate
Step 1 of 4: 2-isopropylmalate synthase (EC 2.3.3.13). Genes: leuA (SAMN04490248_102206, A0A1H8MQF9)
  3-methyl-2-oxobutanoate + acetyl-CoA + H2O = (2S)-2-isopropylmalate + CoA + H(+) [RHEA:21524]
Step 2 of 4: 3-isopropylmalate dehydratase (EC 4.2.1.33). Genes: leuD (SAMN04490248_102295, A0A1H8MWQ7), leuC (SAMN04490248_102296, A0A1H8MWU7)
  (2R,3S)-3-isopropylmalate = (2S)-2-isopropylmalate [RHEA:32287]
Step 3 of 4: 3-isopropylmalate dehydrogenase (EC 1.1.1.85). Genes: leuB (SAMN04490248_102290, A0A1H8MWE1)
  (2R,3S)-3-isopropylmalate + NAD(+) = 4-methyl-2-oxopentanoate + CO2 + NADH [RHEA:32271]
Step 4 of 4: branched-chain-amino-acid transaminase (EC 2.6.1.42). Genes: ilvE (SAMN04490248_12129, A0A1H8UNE7)
  L-valine + 2-oxoglutarate = 3-methyl-2-oxobutanoate + L-glutamate [RHEA:24813]
  L-leucine + 2-oxoglutarate = 4-methyl-2-oxopentanoate + L-glutamate [RHEA:18321]
  L-isoleucine + 2-oxoglutarate = (S)-3-methyl-2-oxopentanoate + L-glutamate [RHEA:24801]

Pathway: L-leucine biosynthesis (amino-acid biosynthesis) in Salinihabitans flavidus.
